L-phenylalanine biosynthesis in Gimesia alba

Class: Amino-acid biosynthesis. Proteins placed by automatic annotation (unreviewed entries).

Sub-pathway: phenylpyruvate from prephenate
Step 1 of 1: prephenate dehydratase (EC 4.2.1.51); chorismate mutase (EC 5.4.99.5). Genes: pheA (Pan241w_21350, A0A517RDW6)
  prephenate + H(+) = 3-phenylpyruvate + CO2 + H2O [RHEA:21648]
  chorismate = prephenate [RHEA:13897]
